S-adenosylmethioninamine biosynthesis in Dankookia rubra

Class: Amine and polyamine biosynthesis. Proteins placed by automatic annotation (unreviewed entries).

Sub-pathway: S-adenosylmethioninamine from S-adenosyl-L-methionine
Step 1 of 1: adenosylmethionine decarboxylase (EC 4.1.1.50). Genes: speD (E2C06_14440, A0A4R5QFC6)
  S-adenosyl-L-methionine + H(+) = S-adenosyl 3-(methylsulfanyl)propylamine + CO2 [RHEA:15981]
